C21-steroid hormone metabolism in Sagittarius serpentarius

Class: Lipid metabolism. Proteins placed by automatic annotation (unreviewed entries).

Member: cholesterol monooxygenase (side-chain-cleaving) (EC 1.14.15.6). Genes: Cyp11a1 (SAGSER_R06104, A0A7L2H494)
  6 reduced [adrenodoxin] + cholesterol + 3 O2 + 6 H(+) = 4-methylpentanal + pregnenolone + 6 oxidized [adrenodoxin] + 4 H2O [RHEA:35739]
